Pathway: O-Antigen repeat unit biosynthesis - Selenomonas ruminantium subsp. lactilytica
KEGG pathway sri00542
Organism: Selenomonas ruminantium subsp. lactilytica (Prokaryotes > Bacteria > other Bacillota > Selenomonas)
Derived from the reference map by orthology, which does not show that the pathway is active here.
Class: Metabolism > Glycan biosynthesis and metabolism

O-antigen is a repetitive glycan polymer synthesized as the most variable part in the lipopolysaccharide (LPS) biosynthesis (map00541). Structural diversity of O-antigen repeat units results from genetic diversity as summarized here for completely sequenced Escherichia coli genomes, many of which are for pathogenic strains.

Genes:
SELR_25800: putative undecaprenyl-phosphate N-acetylglucosaminyl 1-phosphate transferase [K02851; EC 2.7.8.33, 2.7.8.35]
